AGORA2 Lachnospiraceae nov ERR2221097: Methionine and cysteine metabolism
Organism: Lachnospiraceae nov ERR2221097
13 reactions and 16 genes.
Reactions are grouped by the subsystem they have in other AGORA2 strains.

reaction | equation | compartment | EC | gene rule | PMID
AHC: Adenosylhomocysteinase | S-Adenosyl-L-homocysteine + H2O ⇌ Adenosine + L-homocysteine | cytoplasm | 3.3.1.1 | ERR2221097.contigs.RAST.CDS.2806 | -
AHSERL3: O-Acetyl-L-homoserine acetate-lyase | O-Acetyl-L-homoserine + Reduced thioredoxin + thiosulfate(2-) ⇌ Acetate + H+ + L-homocysteine + Sulfite + Oxidized thioredoxin | cytoplasm | 2.5.1.49 | ERR2221097.contigs.RAST.CDS.1044 or ERR2221097.contigs.RAST.CDS.1215 or ERR2221097.contigs.RAST.CDS.1310 | -
CYSS3r: cysteine synthase (Thiosulfate) | O-Acetyl-L-serine + Reduced thioredoxin + thiosulfate(2-) ⇌ Acetate + L-cysteine + H+ + Sulfite + Oxidized thioredoxin | cytoplasm | 2.5.1.47 | ERR2221097.contigs.RAST.CDS.1043 or ERR2221097.contigs.RAST.CDS.1316 | -
METSr: 5-MethyltetrahydrofolateL-homocysteine S-methyltransferase | 5-Methyltetrahydrofolate + L-homocysteine ⇌ H+ + L-methionine + 5,6,7,8-Tetrahydrofolate | cytoplasm | 2.1.1.13 | ERR2221097.contigs.RAST.CDS.2603 or ERR2221097.contigs.RAST.CDS.2604 | -
METAT: Methionine Adenosyltransferase | ATP + H2O + L-methionine → S-Adenosyl-L-methionine + phosphate + Diphosphate | cytoplasm | 2.5.1.6 | ERR2221097.contigs.RAST.CDS.475 or ERR2221097.contigs.RAST.CDS.499 | -
AHCYSNS_r: S-adenosylhomocysteine nucleosidase reversible | S-Adenosyl-L-homocysteine + H2O ⇌ Adenine + S-Ribosyl-L-homocysteine | cytoplasm | 3.2.2.9 | ERR2221097.contigs.RAST.CDS.737 and ERR2221097.contigs.RAST.CDS.737 | -
RHCCE: S-ribosylhomocysteine cleavage enzyme | S-Ribosyl-L-homocysteine → 4,5-dihydroxy-2,3-pentanedione + L-homocysteine | cytoplasm | 4.4.1.21 | ERR2221097.contigs.RAST.CDS.521 | -
AHSERL2: O-acetylhomoserine (thiol)-lyase | O-Acetyl-L-homoserine + Hydrogen sulfide → Acetate + H+ + L-homocysteine | cytoplasm | 2.5.1.49 | ERR2221097.contigs.RAST.CDS.1310 or ERR2221097.contigs.RAST.CDS.1044 or ERR2221097.contigs.RAST.CDS.1215 | -
HSST: homoserine O-succinyltransferase | L-homoserine + Succinyl-CoA → CoA + O-Succinyl-L-homoserine | cytoplasm | 2.3.1.46 | ERR2221097.contigs.RAST.CDS.2917 | -
SHSL2: O-succinylhomoserine lyase (H2S), irreversible | Hydrogen sulfide + O-Succinyl-L-homoserine → H+ + L-homocysteine + Succinate | cytoplasm | 4.2.99.9 | ERR2221097.contigs.RAST.CDS.1310 or ERR2221097.contigs.RAST.CDS.1215 or ERR2221097.contigs.RAST.CDS.1044 | -
SERATi: Serine acetyltransferase (EC 2.3.1.30) | Acetyl-CoA + L-serine → O-Acetyl-L-serine + CoA | cytoplasm | 2.3.1.30 | ERR2221097.contigs.RAST.CDS.2117 | -
CYSS: cysteine synthase | O-Acetyl-L-serine + Hydrogen sulfide → Acetate + L-cysteine + H+ | cytoplasm | 2.5.1.47 | ERR2221097.contigs.RAST.CDS.1043 or ERR2221097.contigs.RAST.CDS.1316 | -
r0060: L-Serine Ammonia-Lyase Ec:4.3.1.17 | L-serine → Ammonium + Pyruvate | cytoplasm | 4.3.1.17 | ERR2221097.contigs.RAST.CDS.1324 and ERR2221097.contigs.RAST.CDS.1325 | -